Organism: Williamsia limnetica. Proteins placed by automatic annotation (unreviewed entries).

Sub-pathway: FMN from riboflavin (ATP route)
Step 1 of 1: riboflavin kinase (EC 2.7.1.26); FAD synthase (EC 2.7.7.2). Genes: DFR67_11756 (A0A318RFV9)
  riboflavin + ATP = FMN + ADP + H(+) [RHEA:14357]
  FMN + ATP + H(+) = FAD + diphosphate [RHEA:17237]

Pathway: FMN biosynthesis (cofactor biosynthesis) in Williamsia limnetica.
